Organism: Anthoceros agrestis
Source: MapMan bin assignment (PLAZA 5.0)

Component MPC1 (2):
AagrBONN_evm.TU.Sc2ySwM_368.2498, AagrBONN_evm.TU.Sc2ySwM_368.2502

Component MPC2 (1):
AagrBONN_evm.TU.Sc2ySwM_228.1036

MapMan bin: Lipid metabolism > fatty acid biosynthesis > citrate shuttle > MPC pyruvate carrier complex
Identifier: 5.1.1.5
Parent bin: Lipid metabolism > fatty acid biosynthesis > citrate shuttle
Child terms with annotated genes: Lipid metabolism > fatty acid biosynthesis > citrate shuttle > MPC pyruvate carrier complex > component MPC1 (2); Lipid metabolism > fatty acid biosynthesis > citrate shuttle > MPC pyruvate carrier complex > component MPC2 (1)
